# Klebsiella pneumoniae AR_0087

Carbohydrate-active enzymes of this genome, by CAZy family (locus or protein name [GenBank protein]).
Taxonomy ID: 573
Lineage: cellular organisms; Bacteria; Pseudomonadati; Pseudomonadota; Gammaproteobacteria; Enterobacterales; Enterobacteriaceae; Klebsiella; complex; Klebsiella pneumoniae
Glycoside Hydrolases (GH) in 70 proteins; GlycosylTransferases (GT) in 37 proteins; Polysaccharide Lyases (PL) in 1 proteins; Carbohydrate Esterases (CE) in 5 proteins; Carbohydrate-Binding Modules (CBM) in 14 proteins

GH1
  AM466_23780 [AWS75851.1]
  AM466_25085 [AWS76087.1]
  AM466_20975 [AWS75346.1]
  AM466_21390 [AWS75422.1]
  AM466_22570 [AWS75632.1]
  AM466_22660 [AWS75648.1]
  AM466_01565 [AWS71844.1]
  AM466_07610 [AWS72954.1]
GH2
  AM466_03480 (LacZ) [AWS72196.1]
  AM466_20575 (LacZ) [AWS75273.1]
  AM466_20480 (LacZ) [AWS75261.1]
  AM466_27315 (LacZ) [AWS76701.1]
GH3
  AM466_25130 [AWS76095.1]
  AM466_06265 [AWS72715.1]
GH4
  AM466_03070 [AWS72120.1]
  AM466_16650 [AWS74551.1]
  AM466_14465 [AWS74166.1]
  AM466_04975 [AWS72473.1]
  AM466_13745 [AWS74033.1]
  AM466_05340 [AWS72543.1]
  AM466_17050 [AWS74624.1]
GH5+CBM35
  AM466_22565 [AWS75631.1]
GH8
  AM466_17775 [AWS74755.1]
  AM466_17735 [AWS74748.1]
GH13
  AM466_17465 [AWS74701.1]
  AM466_02225 [AWS71969.1]
  AM466_25930 [AWS76228.1]
  AM466_13735 (TreC) [AWS74031.1]
GH18
  AM466_05550 [AWS72584.1]
GH19
  AM466_04765 [AWS72437.1]
GH23
  AM466_12775 [AWS76563.1]
  AM466_23460 [AWS75788.1]
  AM466_26565 [AWS76342.1]
  AM466_14785 [AWS74227.1]
  AM466_26975 [AWS76412.1]
  AM466_20700 [AWS75293.1]
GH23+CBM50+CBM50
  AM466_11490 [AWS73637.1]
GH24
  AM466_09860 [AWS73349.1]
  AM466_05800 [AWS72630.1]
  AM466_26880 [AWS76395.1]
GH31
  AM466_17040 [AWS74622.1]
  AM466_07580 [AWS72948.1]
GH32
  AM466_21330 [AWS76627.1]
  AM466_09520 [AWS73291.1]
GH36
  AM466_16080 [AWS74450.1]
GH37
  AM466_26575 (TreA) [AWS76344.1]
  AM466_17845 (TreF) [AWS74768.1]
GH39
  AM466_25455 [AWS76152.1]
GH42
  AM466_13930 [AWS74069.1]
  AM466_10335 [AWS73429.1]
GH43
  AM466_12080 [AWS73738.1]
GH43+CBM91
  AM466_13495 [AWS73988.1]
  AM466_20185 [AWS75207.1]
GH53
  AM466_10340 [AWS73430.1]
GH77
  AM466_18280 [AWS74852.1]
GH78
  AM466_01945 [AWS71918.1]
GH102
  AM466_21755 [AWS75492.1]
GH103
  AM466_22745 [AWS75665.1]
GH105
  AM466_26100 [AWS76258.1]
GH186
  AM466_06485 (MdoG) [AWS72755.1]
  AM466_01655 (MdoD) [AWS71862.1]
GHnc
  AM466_28230 [AWS76840.1]
  AM466_17475 [AWS74702.1]
  AM466_20340 [AWS75235.1]
  AM466_06310 [AWS76490.1]
GT2
  AM466_25445 [AWS76656.1]
  AM466_06480 [AWS72754.1]
  AM466_14415 (PgaC) [AWS74157.1]
  AM466_17965 [AWS74790.1]
  AM466_17335 [AWS74675.1]
  AM466_17715 (BcsA) [AWS74744.1]
  AM466_17260 [AWS74663.1]
  AM466_17765 (BcsA) [AWS74754.1]
  AM466_17270 [AWS74665.1]
GT4
  AM466_25440 [AWS76150.1]
  AM466_17275 [AWS74666.1]
  AM466_17280 [AWS74667.1]
GT5
  AM466_18225 [AWS74841.1]
GT9
  AM466_17310 [AWS74670.1]
  AM466_17285 (RfaQ) [AWS74668.1]
  AM466_17295 (fragment) [AWS76598.1]
  AM466_05660 [AWS72605.1]
  AM466_17315 [AWS74671.1]
GT19
  AM466_11650 [AWS73658.1]
GT20
  AM466_26085 [AWS76255.1]
GT26
  AM466_15595 [AWS74364.1]
GT28
  AM466_12180 (MurG) [AWS73758.1]
GT30
  AM466_17265 [AWS74664.1]
GT35
  AM466_18275 [AWS74851.1]
  AM466_18230 [AWS74842.1]
GT51
  AM466_19150 [AWS75011.1]
  AM466_18375 [AWS74870.1]
  AM466_23630 [AWS75821.1]
  AM466_11810 (MrcB) [AWS73689.1]
GT56
  AM466_15605 [AWS74366.1]
GT83
  AM466_17980 [AWS74793.1]
GT119
  AM466_12185 [AWS73759.1]
  AM466_08595 [AWS73123.1]
GT120
  AM466_15600 [AWS74365.1]
GT121
  AM466_17300 [AWS76599.1]
GT137
  AM466_25530 [AWS76165.1]
GTnc
  AM466_25460 [AWS76153.1]
PL22
  AM466_21305 [AWS75406.1]
CE4
  AM466_02485 (PuuE) [AWS72017.1]
CE4+GH153
  AM466_14410 [AWS76579.1]
CE8
  AM466_07940 [AWS73018.1]
CE9
  AM466_08425 [AWS73098.1]
CE11
  AM466_12150 (LpxC) [AWS73752.1]
CBM34+GH13
  AM466_10795 [AWS73517.1]
CBM41+CBM48+GH13
  AM466_11830 [AWS73692.1]
CBM48+GH13
  AM466_18215 [AWS74839.1]
  AM466_18210 [AWS74838.1]
CBM50
  AM466_22355 [AWS75595.1]
  AM466_21045 [AWS75360.1]
  AM466_27125 [AWS76438.1]
  AM466_02845 [AWS72081.1]
  AM466_26190 [AWS76276.1]